Organism: Oceanobacillus sojae. Proteins placed by automatic annotation (unreviewed entries).

Member: glycerol-3-phosphate dehydrogenase [NAD(P)(+)] (EC 1.1.1.94); glycerol-3-phosphate dehydrogenase (NAD(+)) (EC 1.1.1.8). Genes: gpsA (OSO01_01170, A0A511ZD53)
  sn-glycerol 3-phosphate + NAD(+) = dihydroxyacetone phosphate + NADH + H(+) [RHEA:11092]
  sn-glycerol 3-phosphate + NADP(+) = dihydroxyacetone phosphate + NADPH + H(+) [RHEA:11096]
Member: heptaprenylglyceryl phosphate synthase (EC 2.5.1.n9). Genes: pcrB (OSO01_14690, A0A511ZH12)
  sn-glycerol 1-phosphate + all-trans-heptaprenyl diphosphate = 3-heptaprenyl-sn-glycero-1-phosphate + diphosphate [RHEA:33495]

Pathway: glycerophospholipid metabolism (membrane lipid metabolism) in Oceanobacillus sojae.
